AMP biosynthesis via salvage pathway in Cryptosporidium meleagridis

Class: Purine metabolism. Proteins placed by automatic annotation (unreviewed entries).

Sub-pathway: AMP from adenosine
Step 1 of 1: adenosine kinase (EC 2.7.1.20). Genes: D6P6T5
  adenosine + ATP = AMP + ADP + H(+) [RHEA:20824]

Not placed at a step:
Other members. Genes: CmeUKMEL1_14870 (A0A2P4Z4C4)
